Lipid metabolism > glycerolipid biosynthesis > triacylglycerol > acyl-CoA:diacylglycerol acyltransferase activities > acyl-CoA:diacylglycerol acyltransferase (DGAT1)
Pisum sativum, MapMan bin assignment (PLAZA 5.0)

Identifier: 5.2.3.1.1
Parent bin: Lipid metabolism > glycerolipid biosynthesis > triacylglycerol > acyl-CoA:diacylglycerol acyltransferase activities

Genes assigned to this bin (2):
- Psat7g044040
- Psat1g132200
